Heme O biosynthesis in Hyphomonas atlantica

Class: Porphyrin-containing compound metabolism. Proteins placed by automatic annotation (unreviewed entries).

Sub-pathway: heme O from protoheme
Step 1 of 1: heme o synthase (EC 2.5.1.141). Genes: ctaB (HY36_07820, A0A059DYT2)
  heme b + (2E,6E)-farnesyl diphosphate + H2O = Fe(II)-heme o + diphosphate [RHEA:28070]
